F775_31907 targets (part 2 of 3)
Aegilops tauschii, PlantRegMap

Method: promoter scan with the factor's binding motif, no further support

Genes with the motif in their promoter, continued:
F775_06743, F775_32365, F775_04811, F775_12141, F775_08704, F775_26252, F775_07078, F775_19439, F775_42743, F775_00653, F775_52053, F775_31575, F775_04791, F775_29330, F775_30670, F775_15294, F775_28688, F775_27452, F775_01910, F775_17014, F775_18405, F775_19321, F775_00345, F775_10473, F775_09848,
F775_27368, F775_42989, F775_26851, F775_23009, F775_05792, F775_26534, F775_04631, F775_01998, F775_31843, F775_20887, F775_03213, F775_11073, F775_28823, F775_18183, F775_03382, F775_00352, F775_18250, F775_11750, F775_26113, F775_11608, F775_27539, F775_27096, F775_22336, F775_18628, F775_19296,
F775_23342, F775_22372, F775_03636, F775_42791, F775_22817, F775_05547, F775_21648, F775_26057, F775_43681, F775_22532, F775_09110, F775_12615, F775_10054, F775_05296, F775_17205, F775_25143, F775_32738, F775_18683, F775_20986, F775_07512, F775_19870, F775_11025, F775_24955, F775_11319, F775_20104,
F775_26239, F775_12433, F775_11536, F775_28715, F775_03261, F775_14034, F775_20827, F775_21533, F775_02058, F775_12061, F775_22450, F775_14712, F775_52358, F775_22519, F775_18672, F775_07815, F775_07926, F775_07049, F775_15309, F775_05515, F775_08353, F775_25370, F775_23358, F775_07413, F775_19869,
F775_01630, F775_26546, F775_05205, F775_21208, F775_05521, F775_22330, F775_24237, F775_27383, F775_23843, F775_27752, F775_52205, F775_30166, F775_07974, F775_52199, F775_05432, F775_07902, F775_20112, F775_24280, F775_10222, F775_42571, F775_17405, F775_31832, F775_43276, F775_04034, F775_05939,
F775_31153, F775_29811, F775_52608, F775_05199, F775_18997, F775_28556, EPlATAG00000002659, F775_20306, F775_00385, F775_11998, F775_06400, F775_09944, F775_21760, F775_10821, F775_31652, F775_25942, F775_16553, F775_06885, F775_21529, F775_27413, F775_20534, F775_15837, F775_33245, F775_03358, F775_09515,
F775_19410, F775_16494, F775_32958, F775_04047, F775_01642, F775_43459, F775_11585, F775_11881, F775_28259, F775_06643, F775_03975, F775_31049, F775_32604, F775_20559, F775_28512, F775_14437, F775_25299, F775_06597, F775_26449, F775_23829, F775_10616, F775_16000, F775_30409, F775_32848, F775_44038,
F775_25070, F775_07694, F775_18308, F775_05881, F775_23034, F775_32029, F775_27878, F775_31136, F775_25125, F775_26438, F775_23462, F775_01025, F775_21896, F775_11737, F775_06898, F775_17949, F775_31010, F775_29505, F775_16758, F775_32285, F775_31274, F775_20037, F775_20985, F775_30733, F775_24215,
F775_08467, F775_08210, F775_20284, F775_08922, F775_03675, F775_00013, F775_29227, F775_14698, F775_19120, F775_29941, F775_21582, F775_19018, F775_31743, F775_12103, F775_07105, F775_08897, F775_00454, F775_30817, EPlATAG00000001546, F775_10107, F775_08148, F775_26493, F775_04556, F775_43375, F775_28136,
F775_44066, F775_11854, F775_30633, F775_10123, F775_13433, F775_00165, F775_15290, F775_12995, F775_06944, F775_21721, F775_04598, F775_03327, F775_13764, F775_10808, F775_23077, F775_30722, F775_29319, F775_05291, F775_11675, F775_12197, F775_26500, F775_28958, F775_15983, F775_18081, F775_21993,
F775_14180, F775_07097, F775_22733, F775_02038, F775_22087, F775_21188, F775_42764, F775_33299, F775_12043, F775_29813, F775_14050, F775_07453, F775_03168, F775_30272, F775_23902, F775_18887, F775_12466, F775_08247, F775_33142, F775_14270, F775_10147, F775_25215, F775_32823, F775_21710, F775_30408,
F775_25399, F775_22844, F775_28727, F775_02795, F775_26602, F775_32344, F775_06353, F775_14469, F775_08561, F775_44021, F775_04319, F775_31997, F775_05204, F775_43882, F775_29324, F775_08109, F775_11861, F775_09135, F775_00841, F775_29256, F775_27373, F775_04185, F775_07828, F775_27800, F775_32703,
F775_22987, F775_02916, F775_08919, F775_24592, F775_14760, F775_01131, F775_01469, F775_13382, F775_18744, F775_23639, F775_03087, F775_42792, F775_27912, F775_32969, F775_04019, F775_09182, F775_30268, F775_00412, F775_08349, F775_24908, F775_20232, F775_04157, F775_43527, F775_22943, F775_17920,
F775_07366, F775_04988, F775_29412, F775_25284, F775_43942, F775_28553, F775_27147, F775_16449, F775_31191, F775_07242, F775_19280, F775_25539, F775_23335, F775_15883, F775_20030, F775_31272, F775_25386, F775_19414, F775_16575, F775_12140, F775_09103, F775_14810, F775_52138, F775_13846, F775_42547,
F775_26988, F775_10244, F775_19379, F775_08253, F775_18160, F775_05958, F775_52685, F775_10216, F775_20205, EPlATAG00000001751, F775_03851, F775_07580, F775_30273, F775_10266, F775_32307, F775_21791, F775_30445, F775_00277, F775_52101, F775_26256, F775_20058, F775_03503, F775_00704, F775_19372, F775_08685,
F775_02018, F775_27749, F775_24399, F775_18987, F775_25031, F775_15445, F775_30791, F775_13594, F775_07744, F775_09827, F775_15564, F775_52516, F775_28347, F775_05255, F775_20364, F775_03247, F775_18130, F775_23292, F775_16381, F775_13657, F775_21360, F775_29347, F775_23898, F775_06389, F775_16562,
F775_07928, F775_32470, F775_00900, F775_08198, F775_26282, F775_25163, F775_25696, F775_05211, F775_06846, F775_52224, F775_28959, F775_05483, F775_15357, F775_19659, F775_23896, F775_26528, F775_02216, F775_14416, F775_29643, F775_11741, F775_03796, F775_11278, F775_03847, F775_01985, F775_29055,
F775_15365, F775_13271, F775_22907, F775_26255, F775_08558, F775_02694, F775_23596, F775_05914, F775_05220, F775_02665, F775_26217, F775_27556, F775_16681, F775_27948, F775_00347, F775_22791, F775_15570, EPlATAG00000001325, F775_06412, F775_07207, F775_09845, F775_13514, F775_16859, F775_16333, F775_20649,
F775_12613, F775_19134, F775_21852, F775_10156, F775_28024, F775_25355, F775_11569, F775_00593, F775_01700, F775_02110, F775_08233, EPlATAG00000000433, F775_03888, F775_24162, F775_52571, F775_09465, F775_26938, F775_29471, F775_17460, F775_02765, F775_22756, F775_15353, F775_43855, F775_25598, F775_02728,
F775_10425, F775_19743, F775_27608, F775_12703, F775_01091, F775_02091, F775_16799, F775_09752, F775_01974, F775_52692, F775_03506, F775_16795, F775_16238, F775_32758, EPlATAG00000002190, F775_21158, F775_43073, F775_09780, F775_18525, F775_07993, F775_28910, F775_52264, F775_21067, F775_05736, F775_03677,
F775_02643, F775_29208, F775_28278, F775_23840, F775_12927, F775_32645, F775_52423, F775_01643, F775_42746, F775_26888, F775_28288, F775_05677, F775_03220, F775_15705, F775_01665, F775_16804, F775_03739, F775_08571, F775_43337, F775_20713, F775_18871, F775_11317, F775_07215, F775_11086, F775_08549,
F775_26382, F775_32194, F775_26159, F775_42447, F775_29453, F775_28565, F775_32448, F775_06618, F775_05511, F775_24931, F775_29054, F775_09389, F775_18347, F775_09227, F775_20766, F775_22603, F775_09412, F775_15435, F775_09699, F775_08256, F775_17708, F775_31674, F775_18815, F775_03455, F775_18378,
F775_17298, F775_43937, F775_06336, F775_27596, F775_19369, F775_23828, F775_05048, F775_12635, F775_15004, F775_19233, F775_07482, F775_05281, F775_32736, F775_19387, F775_19934, F775_26745, F775_12076, F775_12126, F775_28492, F775_04843, F775_17894, F775_03465, F775_28000, F775_01852, F775_25814,
F775_31815, F775_17115, F775_52580, F775_06809, F775_43350, F775_42346, F775_09751, F775_15017, F775_32036, F775_25962, F775_20708, F775_42569, F775_32157, F775_31212, F775_27629, F775_32133, F775_28093, F775_24739, F775_32146, F775_12754, F775_11106, F775_20495, F775_29930, F775_01554, F775_22482,
F775_20841, F775_05735, F775_29487, F775_15185, F775_24242, F775_05245, F775_23950, F775_20506, F775_26025, F775_18804, F775_24098, F775_09571, F775_01218, F775_22998, F775_23613, F775_02045, F775_06394, F775_27532, F775_21152, F775_05676, F775_08942, F775_06917, F775_14111, F775_06808, F775_31604,
F775_29137, F775_20201, F775_20934, F775_24809, F775_15433, F775_29115, F775_27474, F775_17696, F775_17861, F775_07067, F775_09119, F775_22137, F775_11042, F775_03980, F775_29335, F775_23511, F775_43487, F775_29766, F775_18242, F775_30320, F775_05250, F775_05083, F775_23809, F775_43158, F775_15147,
F775_42399, F775_04048, F775_42875, F775_06504, F775_43776, F775_19098, F775_28977, F775_14795, F775_14839, F775_30288, F775_27165, F775_12709, F775_05043, F775_28349, F775_24171, F775_09952, F775_32474, F775_27173, F775_10448, F775_42473, F775_08981, F775_00920, F775_19099, F775_08527, F775_23363,
F775_12309, F775_22918, F775_43900, F775_32263, F775_26904, F775_29537, F775_25550, F775_14551, F775_02623, F775_05498, F775_12506, F775_09726, F775_52530, F775_18913, F775_14540, F775_06719, F775_06991, F775_06854, F775_10516, F775_14016, F775_08970, F775_22319, F775_23478, F775_22284, F775_02512,
F775_25315, F775_19416, F775_29578, F775_52057, F775_26903, F775_29548, F775_31623, F775_22829, F775_05494, F775_32282, F775_32450, F775_28650, F775_09520, F775_09774, F775_11842, F775_32951, F775_00697, F775_32515, F775_04972, F775_15396, F775_21053, F775_06982, F775_31367, F775_18232, F775_01461,
F775_06358, F775_42648, F775_00953, F775_14830, F775_13957, F775_08713, F775_16475, F775_31103, F775_30094, F775_31296, F775_23443, F775_29824, F775_06237, F775_32163, F775_00136, F775_18977, F775_10421, F775_31953, F775_04374, F775_17692, F775_10192, F775_22287, F775_06264, F775_13304, F775_19694,
F775_21434, F775_24471, F775_09657, F775_43686, F775_12192, F775_06675, F775_27641, F775_43190, F775_29405, F775_13632, F775_08311, F775_12441, F775_31937, F775_26418, F775_04029, F775_00792, F775_52298, F775_27104, F775_05635, F775_42853, F775_05509, F775_32781, F775_31983, F775_12830, F775_06115,
F775_22748, F775_28130, F775_08342, F775_17424, F775_10763, F775_14892, F775_43911, F775_23942, F775_22892, F775_30821, F775_24173, F775_00967, F775_15059, F775_08569, F775_43752, F775_20062, F775_21916, F775_00263, F775_12482, F775_00062, F775_29740, F775_26459, F775_12025, F775_08828, F775_01706,
F775_30059, F775_21214, F775_29322, EPlATAG00000000244, F775_10912, F775_20820, F775_13966, F775_19606, F775_00058, F775_13663, F775_16602, F775_31056, F775_22124, F775_00766, F775_21064, F775_11827, F775_26058, F775_07432, F775_14379, F775_27685, F775_19783, F775_43608, F775_19983, F775_28470, F775_26634,
F775_12230, F775_17636, F775_03584, F775_30032, F775_16130, F775_06550, F775_32598, F775_22729, F775_05019, F775_24514, F775_02528, F775_18153, F775_19875, F775_32372, F775_30867, F775_06185, F775_04871, F775_21099, F775_07192, F775_00117, F775_06295, F775_30575, F775_09031, F775_32367, F775_07802,
F775_31966, F775_24291, F775_22496, F775_52287, F775_24440, F775_13712, F775_20248, F775_20321, F775_32279, F775_03466, F775_24708, F775_25233, F775_06769, F775_22843, F775_21490, F775_24503, F775_32270, F775_07250, F775_24568, F775_28900, F775_31618, F775_23056, F775_29952, F775_26347, F775_00292,
F775_13954, F775_42943, F775_00830, F775_00954, F775_27152, F775_14414, F775_06206, F775_23798, F775_27254, F775_21587, F775_14215, F775_27318, F775_23715, F775_21729, F775_09988, F775_01486, F775_17937, F775_00463, F775_11679, F775_06957, F775_02256, F775_03596, F775_28549, F775_05901, F775_52159,
F775_42723, F775_19187, F775_26590, F775_20114, F775_17583, F775_23581, F775_17819, F775_20356, F775_03242, F775_32761, F775_22549, F775_31579, F775_42319, F775_23816, F775_09894, F775_26277, F775_13323, F775_18638, F775_16862, F775_31483, F775_14549, F775_02337, F775_18124, F775_07017, F775_11956,
F775_02673, F775_32072, F775_10827, F775_19183, F775_29389, F775_20741, F775_10371, F775_19613, F775_14303, F775_02564, F775_07588, F775_26750, F775_03784, F775_05338, F775_02579, F775_24234, F775_28107, F775_10387, F775_29990, F775_18849, F775_52463, F775_14564, F775_06097, EPlATAG00000003078, F775_42310,
F775_31765, F775_16406, F775_28570, F775_29325, F775_23381, F775_26306, F775_31796, F775_20798, F775_13574, F775_17564, F775_20526, F775_32575, F775_08645, F775_15763, F775_00060, F775_15023, F775_11768, F775_01277, F775_08208, F775_31441, F775_42433, F775_43709, F775_23272, F775_13337, F775_29155,
F775_19549, F775_09791, F775_52504, EPlATAG00000002062, F775_06046, F775_29283, F775_21794, F775_23623, F775_31725, F775_16701, F775_02998, F775_16124, F775_21554, F775_03836, F775_05831, F775_15792, F775_52160, F775_12142, F775_42495, F775_10155, F775_04840, F775_24126, F775_26165, F775_18458, F775_27421,
F775_19585, F775_42458, F775_27086, F775_31425, F775_32727, F775_16959, F775_33252, F775_10532, F775_02196, F775_10302, F775_06514, F775_28579, F775_10342, F775_14072, F775_02891, F775_52289, F775_24439, F775_32941, F775_12153, F775_07934, F775_17455, F775_24890, F775_23014, F775_17796, F775_23113,
F775_06945, F775_00382, F775_06229, F775_01511, F775_16582, F775_13856, F775_09155, F775_22685, F775_22054, F775_26110, F775_00469, F775_03204, F775_02834, F775_13356, F775_03209, F775_01358, F775_17579, F775_06167, F775_31643, F775_33190, F775_32469, F775_04963, F775_00537, F775_29955, F775_02622,
F775_43799, F775_17580, F775_01186, F775_33251, F775_52670, F775_00746, F775_29806, F775_18614, F775_16277, F775_28871, F775_28101, F775_17442, F775_19857, F775_31139, F775_27782, F775_11826, F775_14607, F775_17555, F775_22359, F775_12207, F775_02456, F775_10653, F775_27777, F775_28745, F775_20718,
F775_11258, F775_02681, F775_27486, F775_28132, F775_00601, F775_30316, F775_24770, F775_19201, F775_04393, F775_23048, F775_15628, F775_08368, F775_23299, F775_32617, F775_09623, F775_24854, F775_11483, F775_06850, F775_14023, F775_21464, F775_31680, F775_15423, F775_02079, F775_06257, F775_13367,
F775_21465, F775_02432, F775_27515, F775_11726, F775_31978, EPlATAG00000000887, F775_17042, F775_24897, F775_17716, F775_42711, F775_02639, F775_18062, F775_20721, F775_02520, F775_30878, F775_00080, F775_06362, F775_21273, F775_04219, F775_25768, F775_44015, F775_20724, F775_09509, F775_05148, F775_24621,
F775_10327, F775_16002, F775_29784, F775_10117, F775_14483, F775_16004, F775_31987, F775_06828, F775_28933, F775_30434, F775_16674, F775_04316, F775_14926, F775_10320, F775_28613, F775_22277, F775_24576, F775_00183, F775_23678, F775_42403, F775_04857, F775_14094, F775_06040, F775_10031, F775_25796,
F775_18764, F775_10065, F775_00654, F775_30442, EPlATAG00000002846, F775_32555, F775_23805, F775_29876, F775_14375, F775_19688, F775_05679, F775_09018, F775_19760, F775_06139, F775_30962, F775_05747, F775_31660, F775_16963, F775_06639, F775_15880, F775_42660, F775_19126, F775_13376, F775_11783, F775_32644,
F775_02111, F775_20431, F775_30656, F775_00820, F775_18643, F775_25643, F775_25117, F775_21225, F775_08089, F775_27315, F775_52051, F775_16345, F775_44006, F775_20117, F775_07012, F775_01177, F775_43563, F775_22474, F775_05302, F775_02540, F775_14917, F775_31574, F775_28121, F775_15613, F775_15547,
F775_02950, F775_14006, F775_18373, F775_17852, F775_31964, F775_29354, F775_15122, F775_20598, F775_25077, F775_04120, F775_08743, F775_05104, F775_09449, F775_42860, F775_22767, F775_05906, F775_19090, F775_27012, F775_03670, F775_06697, F775_29477, F775_24432, F775_21901, F775_30804, F775_21523,
F775_21405, F775_30198, F775_19529, F775_11474, F775_02989, F775_32399, F775_06421, F775_30863, F775_32847, F775_23536, F775_01775, F775_42750, F775_09822, F775_22298, F775_01227, F775_20760, F775_14135, EPlATAG00000002516, F775_16370, F775_11846, F775_09313, F775_28720, F775_28757, F775_21595, F775_43088,
F775_08892, F775_52360, F775_23093, F775_52712, F775_32965, F775_06270, F775_05287, F775_13027, F775_23066, F775_25682, F775_06607, F775_24199, F775_22157, F775_09086, F775_32599, F775_31864, F775_10076, F775_25334, F775_17278, F775_17827, F775_09688, F775_30732, F775_13133, F775_22520, F775_14709,
F775_23500, F775_30235, F775_18805, F775_01970, F775_29733, F775_04926, F775_29069, F775_13404, F775_31173, F775_04401, F775_28308, F775_28482, F775_32836, F775_24341, F775_24584, F775_17669, F775_25712, F775_16119, F775_07702, F775_25327, F775_29190, F775_12388, F775_09237, F775_11067, F775_09776,
F775_30350, F775_42364, F775_25894, F775_22897, F775_13501, F775_30487, F775_02315, F775_30115, F775_24530, F775_30469, F775_25139, F775_11040, F775_27495, F775_29799, EPlATAG00000002996, F775_05376, F775_18243, F775_25892, F775_32749, F775_03799, F775_17395, F775_00461, F775_42463, F775_26216, F775_04853,
F775_08226, F775_02303, F775_09314, F775_12147, F775_12049, F775_17979, F775_32955, F775_43112, F775_27348, F775_25838, F775_05496, F775_21666, F775_15527, F775_27500, F775_27938, F775_15799, F775_04205, F775_08176, F775_13204, F775_28275, F775_11883, F775_26132, F775_09548, F775_28904, F775_12720,
F775_27221, F775_07502, F775_01590, F775_16100, F775_29842, F775_08374, F775_32137, F775_08332, F775_22038, F775_11165, F775_29064, F775_19257, F775_24523, F775_12975, F775_11593, F775_02628, F775_00737, F775_09710, F775_12145, F775_03286, F775_12914, F775_15863, F775_05451, F775_13964, F775_16679,
F775_29758, F775_09219, F775_30825, F775_06197, F775_30761, F775_29778, F775_00216, F775_30594, F775_01050, F775_30481, F775_42661, F775_06210, F775_17146, F775_00980, F775_12123, F775_20068, F775_19160, F775_26555, F775_19221, F775_29668, F775_43363, F775_04427, F775_05279, F775_01323, F775_22838,
F775_31250, F775_08805, F775_20091, F775_09645, F775_33054, F775_07895, F775_08398, F775_02621, F775_13173, F775_01707, F775_18646, F775_16439, F775_15965, F775_43959, F775_04114, F775_31857, F775_03727, F775_52470, F775_28746, F775_03137, F775_10290, F775_20723, F775_25144, F775_31828, F775_24614,
F775_32076, F775_02784, F775_26356, F775_01255, F775_03712, F775_09624, F775_43547, F775_09109, F775_05926, F775_13731, F775_12297, F775_06865, F775_11659, F775_00432, F775_22571, F775_01662, F775_31807, F775_24010, F775_23333, F775_17148, F775_11530, F775_17103, F775_26741, F775_52156, F775_26324,
F775_00113, F775_42491, F775_08846, F775_25977, F775_24653, F775_21703, F775_11955, F775_21585, F775_52123, F775_32767, F775_16102, F775_32067, F775_00294, F775_16703, F775_52528, F775_07346, F775_03386, F775_13719, F775_12606, F775_19025, F775_16346, F775_29723, F775_06533, F775_42970, F775_30019,
F775_28261, F775_12268, F775_07287, F775_02398, F775_21923, F775_02833, F775_16474, F775_31004, F775_08824, F775_02931, F775_25684, F775_10594, F775_12446, F775_09955, F775_31737, F775_01882, F775_23775, F775_20903, F775_03931, F775_05071, F775_28984, F775_05136, F775_12411, F775_08393, F775_00070,
F775_10025, F775_52559, F775_10416, F775_07793, F775_18219, F775_25524, F775_25063, F775_19926, F775_27414, F775_42265, F775_03232, F775_15559, F775_07642, F775_27234, F775_09116, F775_02040, F775_33215, F775_21447, F775_09137, F775_19088, F775_11809, F775_02204, F775_12568, F775_03924, F775_12180,
F775_29677, F775_31654, F775_15996, F775_12846, F775_03063, F775_19967, F775_08356, F775_15826, F775_26066, F775_30952, F775_06294, F775_26510, F775_00963, F775_29180, F775_04464, F775_01180, F775_23087, F775_05121, F775_18313, F775_04554, F775_20731, F775_02394, F775_43023, F775_26548, F775_13906,
F775_07231, F775_52545, F775_17339, F775_30603, F775_19913, F775_21598, F775_08606, F775_13798, F775_07211, F775_19307, F775_26226, F775_31174, F775_00822, F775_27355, F775_20410, F775_15790, F775_09962, F775_15992, F775_04724, F775_28112, F775_31897, F775_30646, F775_02722, F775_20953, F775_30973,
F775_32092, F775_27091, F775_21163, F775_07976, F775_08478, F775_26475, F775_15650, F775_31106, F775_16646, F775_20883, F775_14252, F775_21958, F775_20384, F775_31976, F775_29804, F775_23646, F775_14781, F775_19821, F775_12453, F775_05946, F775_06288, F775_21111, F775_16729, F775_31342, F775_31791,
F775_52218, F775_28394, F775_31735, F775_15884, F775_09404, F775_09933, F775_42991, F775_24397, F775_02098, F775_26423, F775_14523, F775_10350, F775_43111, F775_02459, F775_24022, F775_07901, F775_15847, F775_08227, F775_10087, F775_18414, F775_32649, F775_43921, F775_30548, F775_07679, F775_08077,
F775_42800, F775_17651, F775_04915, F775_43187, F775_10339, F775_09485, F775_42709, F775_02997, F775_07378, F775_16112, F775_28658, F775_23118, F775_12461, F775_18383, F775_08827, F775_03890, F775_32420, F775_04396, F775_15793, F775_20310, F775_07659, F775_42501, F775_09450, F775_26920, F775_05584,
F775_09540, F775_15511, F775_22837, F775_15195, F775_06217, F775_04805, F775_31704, F775_30257, F775_15005, F775_27627, F775_03492, F775_15894, F775_23773, F775_14636, F775_12107, F775_02443, F775_27135, F775_31782, F775_26547, F775_06568, F775_16034, F775_42308, F775_32670, F775_08446, F775_06502,
F775_29392, F775_31644, F775_04280, F775_31234, F775_22667, F775_10629, F775_03160, F775_42534, F775_00598, F775_30886, F775_28666, F775_16928, F775_23452, F775_18806, F775_44055, F775_23063, F775_17710, F775_23966, F775_10213, F775_07124, F775_31724, F775_32219, F775_06610, F775_13804, F775_21571,
F775_01664, F775_00966, F775_32853, F775_05514, F775_07681, F775_16456, F775_26371, F775_20803, F775_43309, F775_20774, F775_04153, F775_28836, F775_16101, F775_33115, F775_14562, F775_44059, F775_07142, F775_10392, F775_28103, F775_18713, F775_09860, EPlATAG00000002852, F775_14145, F775_11436, F775_31000,
F775_12215, F775_10795, F775_26971, F775_23130, F775_30128, F775_44049, F775_24954, F775_09320, F775_05045, F775_06832, F775_12517, F775_10261, F775_16156, F775_10227, F775_10505, F775_22597, F775_07597, F775_29841, F775_01786, F775_14733, F775_13676, F775_22417, F775_31009, F775_18077, F775_08404,
F775_08153, F775_04983, F775_10499, F775_00427, F775_18370, F775_17066, F775_52446, F775_16934, F775_27200, F775_24245, F775_04490, F775_43967, F775_43589, F775_25959, F775_13110, F775_17058, F775_13496, F775_18639, F775_08968, F775_19620, F775_43887, F775_28846, F775_30088, F775_24182, F775_21331,
F775_29179, F775_09925, F775_24558, F775_05962, F775_10625, F775_02638, F775_04686, F775_15295, F775_07845, F775_22596, F775_18453, F775_30415, F775_11133, F775_24571, F775_22894, F775_27411, F775_11853, F775_05782, F775_05801, F775_25988, F775_01062, F775_28799, F775_05117, F775_08277, F775_43997,
F775_07923, F775_07118, F775_26597, F775_11765, F775_52266, F775_22726, F775_27471, F775_10894, F775_19336, F775_26802, F775_09496, F775_32111, F775_07156, F775_22539, F775_03197, F775_25925, F775_23976, F775_14365, F775_28567, F775_06242, F775_31541, F775_01267, F775_00059, F775_11566, F775_22540,
F775_21517, F775_04317, F775_33255, F775_05669, F775_08018, F775_05285, F775_30844, F775_31567, F775_29689, F775_02577, F775_00574, F775_31896, F775_43419, EPlATAG00000001297, F775_03493, F775_03436, F775_32210, F775_21638, F775_09162, F775_04212, F775_11533, F775_16162, F775_09521, F775_16286, F775_04914,
F775_17956, F775_19457, F775_26665, F775_42890, F775_01419, F775_01926, F775_26686, F775_32115, F775_08214, F775_31151, F775_12909, F775_10033, F775_13255, F775_01349, F775_22856, F775_20549, F775_30374, F775_09682, F775_27506, F775_42891, F775_07129, F775_00623, F775_22888, F775_43872, F775_05908,
F775_28611, F775_00186, F775_25956, F775_09371, EPlATAG00000000235, F775_10940, F775_09905, F775_14855, F775_23037, F775_01601, F775_12101, F775_31742, F775_29297, F775_16958, F775_08481, F775_30531, F775_32335, F775_18895, F775_32264, F775_05155, F775_14197, F775_27418, F775_31041, F775_08598, F775_07565,
F775_52581, F775_07008, F775_05628, F775_06641, F775_05488, F775_27678, F775_22253, F775_32577, F775_04051, EPlATAG00000001722, F775_11831, F775_13274, F775_06425, F775_02653, F775_29120, F775_08154, F775_05710, F775_12599, F775_43701, F775_27043, F775_29320, F775_32666, F775_01885, F775_28133, F775_24418,
F775_32016, F775_22226, F775_03641, F775_43728, F775_24733, F775_26838, F775_43667, F775_43991, F775_10003, F775_13933, F775_44098, F775_31204, F775_02104, F775_18787, F775_11623, F775_23789, F775_04845, F775_42846, F775_03438, F775_04260, F775_43024, F775_32223, F775_13111, F775_26408, F775_05391,
F775_03353, F775_31902, F775_20756, F775_04913, F775_14273, F775_08136, F775_14220, F775_01231, F775_14140, F775_22061, F775_32651, F775_12880, F775_17287, F775_29003, F775_08014, F775_11817, F775_02574, F775_30201, F775_23007, F775_17989, F775_27011, F775_32318, F775_02156, F775_01068, F775_19568,
F775_10141, F775_00029, F775_08504, F775_17784, F775_52308, F775_17151, F775_19754, F775_12418, F775_10101, F775_23069, F775_33305, F775_00928, F775_42269, F775_30460, F775_14108, F775_04053, F775_52651, F775_00579, F775_23055, F775_24207, F775_01772, F775_04562, F775_52680, F775_10969, F775_24660,
F775_06907, F775_01034, F775_12404, F775_01244, F775_10040, F775_16884, F775_06532, F775_52079, F775_25290, F775_28827, F775_17886, F775_32770, F775_15389, F775_19109, F775_27639, F775_23631, F775_24343, F775_00250, F775_06732, F775_32619, F775_29905, F775_04301, F775_28032, F775_10569, F775_30066,
F775_05727, F775_24089, F775_04682, F775_24856, F775_18882, F775_42779, F775_29714, F775_02922, F775_28667, F775_18257, F775_05067, F775_18265, F775_30717, F775_30827, F775_21165, F775_22850, F775_29327, F775_05492, F775_03586, F775_10704, F775_32334, F775_44048, F775_19963, F775_14129, F775_21034,
F775_23611, F775_21061, F775_20531, F775_00455, F775_20074, F775_31227, F775_11526, F775_18739, F775_07499, F775_11343, F775_19021, F775_32930, F775_13579, F775_24609, F775_26721, F775_42986, F775_32180, F775_10139, F775_11076, F775_25211, F775_12598, F775_29498, F775_31408, F775_19432, F775_12671,
F775_29099, F775_09765, F775_27157, F775_14324, F775_42944, F775_32680, F775_52432, F775_52129, F775_32678, F775_30965, F775_17899, F775_31923, F775_11734, F775_24880, F775_30605, F775_42665, F775_18817, F775_16964, F775_13265, F775_27384, F775_42483, F775_43464, F775_21844, F775_13507, F775_30902,
F775_11392, F775_10528, F775_01051, F775_24382, F775_07357, F775_19876, F775_28569, F775_32394, F775_26399, F775_08309, F775_18587, F775_09729, F775_18945, F775_20621, F775_15614, F775_08334, F775_26305, F775_10038, F775_13481, F775_12815, F775_08522, F775_30332, F775_05198, F775_02636, F775_18953,
F775_20703, F775_32709, F775_29499, F775_16873, F775_26626, F775_15912, F775_32804, F775_15743, F775_43175, F775_30573, F775_31498, F775_11291, F775_30671, F775_16633, F775_05350, F775_32503, F775_33205, F775_30776, F775_19030, F775_01528, F775_07762, F775_27479, F775_42831, F775_43675, F775_32064
